MapMan bin: Nucleotide metabolism > purines > catabolism
Species: Petunia axillaris
Database: MapMan bin assignment (PLAZA 5.0)
Identifier: 6.1.5
Parent bin: Nucleotide metabolism > purines
Child terms with annotated genes: Nucleotide metabolism > purines > catabolism > 5'-nucleotidase (1); Nucleotide metabolism > purines > catabolism > ureidoglycolate amidohydrolase (1); Nucleotide metabolism > purines > catabolism > guanosine deaminase (GSDA) (1); Nucleotide metabolism > purines > catabolism > NSH1-NSH2 nucleoside hydrolase heterodimer (2); Nucleotide metabolism > purines > catabolism > xanthine dehydrogenase (XDH) (1); Nucleotide metabolism > purines > catabolism > urate oxidase (UOX) (1); Nucleotide metabolism > purines > catabolism > S-allantoin synthase (TTL) (1); Nucleotide metabolism > purines > catabolism > allantoinase (1); Nucleotide metabolism > purines > catabolism > allantoate amidohydrolase (AAH) (1); Nucleotide metabolism > purines > catabolism > ureidoglycine aminohydrolase (1)

Nucleotide metabolism > purines > catabolism > 5'-nucleotidase (1):
Peaxi162Scf00931g00119

Nucleotide metabolism > purines > catabolism > ureidoglycolate amidohydrolase (1):
Peaxi162Scf00813g00223

Nucleotide metabolism > purines > catabolism > guanosine deaminase (GSDA) (1):
Peaxi162Scf00404g00030

Nucleotide metabolism > purines > catabolism > NSH1-NSH2 nucleoside hydrolase heterodimer (2):
Peaxi162Scf01015g00114, Peaxi162Scf00057g02317

Nucleotide metabolism > purines > catabolism > xanthine dehydrogenase (XDH) (1):
Peaxi162Scf01427g00007

Nucleotide metabolism > purines > catabolism > urate oxidase (UOX) (1):
Peaxi162Scf00725g00522

Nucleotide metabolism > purines > catabolism > S-allantoin synthase (TTL) (1):
Peaxi162Scf01110g00110

Nucleotide metabolism > purines > catabolism > allantoinase (1):
Peaxi162Scf00947g00005

Nucleotide metabolism > purines > catabolism > allantoate amidohydrolase (AAH) (1):
Peaxi162Scf00981g00019

Nucleotide metabolism > purines > catabolism > ureidoglycine aminohydrolase (1):
Peaxi162Scf00301g00519
